Tetrahydrofolate interconversion in Lucilia cuprina

Class: One-carbon metabolism. Proteins placed by automatic annotation (unreviewed entries).

Member: glycine hydroxymethyltransferase (EC 2.1.2.1). Genes: FF38_04911 (A0A0L0C8L3)
  (6R)-5,10-methylene-5,6,7,8-tetrahydrofolate + glycine + H2O = (6S)-5,6,7,8-tetrahydrofolate + L-serine [RHEA:15481]
Member: methenyltetrahydrofolate cyclohydrolase (EC 3.5.4.9); formate--tetrahydrofolate ligase (EC 6.3.4.3). Genes: FF38_09104 (A0A0L0BV52)
  (6R)-5,10-methenyltetrahydrofolate + H2O = (6R)-10-formyltetrahydrofolate + H(+) [RHEA:23700]
  (6S)-5,6,7,8-tetrahydrofolate + formate + ATP = (6R)-10-formyltetrahydrofolate + ADP + phosphate [RHEA:20221]
Other members. Genes: FF38_06422 (A0A0L0C973)
